Lysine metabolism in Pseudomonas sagittaria JCM 18195
Subsystem of EMBL GEMs Pseudomonas sagittaria JCM 18195, a genome-scale metabolic model of Pseudomonas sagittaria JCM 18195. It holds 16 reactions and 11 genes.
The model file names no subsystems; reactions are grouped by the subsystem or pathway that their identifiers have in BiGG, VMH, KEGG or MetaCyc, so a group may be only a fragment of its pathway.

reaction | equation | compartment | EC | gene rule | PMID
Lysine oxygenase | L-Lysine + O2 → CO2 + H+ + H2O + 5-Aminopentanamide | cytosol | 1.13.12.2 | WP_092433810.1 | -
APENTAMAH | H2O + 5-Aminopentanamide → 5-Aminopentanoate + Ammonia | cytosol | 3.5.1.30 | WP_092427599.1 | -
5-aminopentanoate:2-oxoglutarate aminotransferase | 2-Oxoglutarate + 5-Aminopentanoate ⇌ L-Glutamate + 5-Oxopentanoate | cytosol | 2.6.1.48 | WP_092434737.1 | -
2 aminoadipate transaminase | L-Glutamate + 2 Oxoadipate ⇌ 2-Oxoglutarate + L 2 Aminoadipate | cytosol | 2.6.1.39 | - | -
D Lysine2 oxoglutarate aminotransferase | 2-Oxoglutarate + D-Lysine ⇌ D-Glutamate + 6-Amino-2-oxohexanoate | cytosol | - | - | -
PPD2CSPp spontaneous cyclization reaction | 6-Amino-2-oxohexanoate ⇌ H2O + Delta1-Piperideine-2-carboxylate | cytosol | - | - | -
L PipecolateNADP 2 oxidoreductase | H+ + NADPH + Delta1-Piperideine-2-carboxylate → NADP+ + L-Pipecolate | cytosol | 1.5.1.21 | - | -
L Pipecolateoxygen 1 6 oxidoreductase | O2 + L-Pipecolate → H+ + Hydrogen peroxide + 2,3,4,5-Tetrahydropyridine-2-carboxylate | cytosol | 1.5.3.7 | WP_092435277.1 | -
AAPSAS | H+ + H2O + 2,3,4,5-Tetrahydropyridine-2-carboxylate ⇌ L 2 Aminoadipate 6 semialdehyde | cytosol | 1.2.1.31, 1.4.1.18 | - | -
L-aminoadipate-semialdehyde dehydrogenase (NADH) | H2O + NAD+ + L 2 Aminoadipate 6 semialdehyde → 2 H+ + NADH + L 2 Aminoadipate | cytosol | 1.2.1.31 | WP_092433547.1 | -
Glutarate-semialdehyde:NAD+ oxidoreductase | H2O + NAD+ + 5-Oxopentanoate → 2 H+ + NADH + Glutarate | cytosol | 1.2.1.20 | WP_090214396.1 or WP_092434734.1 | -
Glutaryl-CoA synthetase | ATP + CoA + Glutarate → ADP + Phosphate + Glutaryl-CoA | cytosol | 6.2.1.6 | WP_092429166.1 | -
Glutaryl-CoA dehydrogenase (citosol) | FAD + H+ + Glutaryl-CoA → Crotonoyl-CoA + CO2 + FADH2 | cytosol | 1.3.99.7 | WP_092429064.1 | -
Lysine racemase | L-Lysine ⇌ D-Lysine | cytosol | 5.1.1.9 | - | -
2 Oxoadipatelipoamde 2 oxidoreductase decarboxylating and acceptor succinylating | H+ + 2 Oxoadipate + Lipoamide → CO2 + S-Glutaryldihydrolipoamide | cytosol | 1.2.4.2 | WP_092429172.1 | -
Glutaryl CoAdihydrolipoamide S succinyltransferase | CoA + S-Glutaryldihydrolipoamide → Dihydrolipoamide + Glutaryl-CoA | cytosol | 2.3.1.61 | WP_092429174.1 | -